Pentose and glucuronate interconversion in Kribbella shirazensis

Class: Carbohydrate metabolism. Proteins placed by automatic annotation (unreviewed entries).

Member: glucuronate isomerase (EC 5.3.1.12). Genes: BJY22_006339 (A0A7X5VHJ1)
  D-glucuronate = D-fructuronate [RHEA:13049]
